# 14 > 7 > 1 > 2 > 4

Organism: Solanum tuberosum
Source: MapMan bin assignment (Mercator4 v7, UniTato)

Genes assigned to this bin (3):
- Soltu.DM.06G012180
- Soltu.DM.06G012170
- Soltu.DM.02G001300

Identifier: 14.7.1.2.4
Parent bin: RNA biosynthesis > organellar gene expression machinery > plastid-encoded RNA polymerase (PEP) complex > essential co-factor components
